Nucleotide metabolism > purines > salvage pathway > adenosine kinase
Zea mays, MapMan bin assignment (PLAZA 5.0)

Identifier: 6.1.3.3
Parent bin: Nucleotide metabolism > purines > salvage pathway

Genes assigned to this bin (3):
- LOC103646212 (adenosine kinase 2)
- LOC541999 (uncharacterized LOC541999)
- LOC103653801 (adenosine kinase 2)
